Protein translocation > peroxisome > importomer translocation system > cargo-receptor system > component *(Pex5)
Solanum tuberosum, MapMan bin assignment (Mercator4 v7, UniTato)

Identifier: 23.4.1.1.1
Parent bin: Protein translocation > peroxisome > importomer translocation system > cargo-receptor system

Genes assigned to this bin (1):
- Soltu.DM.10G000730
